Organism: Dyella marensis. Proteins placed by automatic annotation (unreviewed entries).

Member: dTDP-4-dehydrorhamnose reductase (EC 1.1.1.133). Genes: SAMN02799615_02543 (A0A1I2GAY5)
  dTDP-beta-L-rhamnose + NADP(+) = dTDP-4-dehydro-beta-L-rhamnose + NADPH + H(+) [RHEA:21796]

Pathway: LPS O-antigen biosynthesis (bacterial outer membrane biogenesis) in Dyella marensis.
